Pathway: beta-Alanine metabolism - Prodigiosinella aquatilis
KEGG pathway prod00410
Organism: Prodigiosinella aquatilis (Prokaryotes > Bacteria > Enterobacteria > Prodigiosinella)
The steps and any description are KEGG's general ones. This genome's genes are matched to them by orthology.
Class: Metabolism > Metabolism of other amino acids

[Pyrimidine degradation, uracil => beta-alanine, thymine => 3-aminoisobutanoate (module M00046, complete in this genome)]
1) Uracil <=> 5,6-Dihydrouracil. 5,6-Dihydrouracil + NAD+ <=> Uracil + NADH + H+ (R00977, EC 1.3.1.1). Catalysed by dihydropyrimidine dehydrogenase (NAD+) subunit PreT: PCO85_00740; dihydropyrimidine dehydrogenase (NAD+) subunit PreA: preA (PCO85_00745).
2) 5,6-Dihydrouracil <=> 3-Ureidopropionate. 5,6-Dihydrouracil + H2O <=> 3-Ureidopropionate (R02269, EC 3.5.2.2). Catalysed by dihydropyrimidinase: hydA (PCO85_00750).
3) 3-Ureidopropionate <=> beta-Alanine. 3-Ureidopropionate + H2O <=> beta-Alanine + CO2 + Ammonia (R00905, EC 3.5.1.6). Catalysed by beta-ureidopropionase / N-carbamoyl-L-amino-acid hydrolase: PCO85_00755.
4) New starting compound: Thymine => (R)-5,6-Dihydrothymine. (R)-5,6-Dihydrothymine + NAD+ <=> Thymine + NADH + H+ (R11026, EC 1.3.1.1). Catalysed by dihydropyrimidine dehydrogenase (NAD+) subunit PreT: PCO85_00740; dihydropyrimidine dehydrogenase (NAD+) subunit PreA: preA.
5) (R)-5,6-Dihydrothymine => (R)-3-Ureidoisobutyrate. (R)-5,6-Dihydrothymine + H2O <=> (R)-3-Ureidoisobutyrate (R03055, EC 3.5.2.2). Catalysed by dihydropyrimidinase: hydA.
6) (R)-3-Ureidoisobutyrate => (R)-3-Amino-2-methylpropanoate. (R)-3-Ureidoisobutyrate + H2O <=> (R)-3-Amino-2-methylpropanoate + CO2 + Ammonia (R04666, EC 3.5.1.6). Catalysed by beta-ureidopropionase / N-carbamoyl-L-amino-acid hydrolase: PCO85_00755.

[Further reactions]
* Propenoyl-CoA <=> 3-Hydroxypropionyl-CoA. 3-Hydroxypropionyl-CoA <=> Propenoyl-CoA + H2O (R03045, EC 4.2.1.17). Catalysed by 3-hydroxyacyl-CoA dehydrogenase / enoyl-CoA hydratase / 3-hydroxybutyryl-CoA epimerase: fadJ (PCO85_15250); 3-hydroxyacyl-CoA dehydrogenase / enoyl-CoA hydratase / 3-hydroxybutyryl-CoA epimerase / enoyl-CoA isomerase: fadB (PCO85_01270).
* 3-Oxopropanoate => Acetyl-CoA. 3-Oxopropanoate + CoA + NAD+ <=> Acetyl-CoA + CO2 + NADH + H+ (R00705, EC 1.2.1.18, 1.2.1.27). Catalysed by malonate-semialdehyde dehydrogenase (acetylating) / methylmalonate-semialdehyde dehydrogenase: PCO85_04140.
* 3-Oxopropanoate => Acetyl-CoA. 3-Oxopropanoate + CoA + NADP+ <=> Acetyl-CoA + CO2 + NADPH + H+ (R00706, EC 1.2.1.18). Catalysed by malonate-semialdehyde dehydrogenase (acetylating) / methylmalonate-semialdehyde dehydrogenase: PCO85_04140.
* beta-Alanine <=> 3-Oxopropanoate. beta-Alanine + 2-Oxoglutarate <=> 3-Oxopropanoate + L-Glutamate (R00908, EC 2.6.1.19, 2.6.1.55). Catalysed by 4-aminobutyrate aminotransferase: PCO85_11825; 4-aminobutyrate aminotransferase / (S)-3-amino-2-methylpropionate transaminase / 5-aminovalerate transaminase: gabT (PCO85_13585); taurine---2-oxoglutarate transaminase: PCO85_00675.
* beta-Alanine => Pantothenate. ATP + (R)-Pantoate + beta-Alanine <=> AMP + Diphosphate + Pantothenate (R02473, EC 6.3.2.1). Catalysed by pantoate--beta-alanine ligase: panC (PCO85_16985).
* L-Aspartate => beta-Alanine. L-Aspartate <=> beta-Alanine + CO2 (R00489, EC 4.1.1.11, 4.1.1.15). Catalysed by aspartate 1-decarboxylase: panD (PCO85_16990); glutamate decarboxylase: PCO85_04970.
* 3-Aminopropanal => beta-Alanine. 3-Aminopropanal + NAD+ + H2O <=> beta-Alanine + NADH + H+ (R00904, EC 1.2.1.3). Catalysed by aldehyde dehydrogenase (NAD+): PCO85_13635.
* 4-Aminobutyraldehyde => 4-Aminobutanoate. 4-Aminobutyraldehyde + NAD+ + H2O <=> 4-Aminobutanoate + NADH + H+ (R02549, EC 1.2.1.19, 1.2.1.3). Catalysed by aldehyde dehydrogenase (NAD+): PCO85_13635; aminobutyraldehyde dehydrogenase: PCO85_03600, PCO85_03625, patD (PCO85_13730).

[Modules complete in this genome]
* Pyrimidine degradation, uracil => beta-alanine, thymine => 3-aminoisobutanoate (M00046)
